Pathway: Taurine and hypotaurine metabolism - Candidatus Phytoplasma sacchari
KEGG pathway psah00430
Organism: Candidatus Phytoplasma sacchari (Prokaryotes > Bacteria > Mycoplasmatota > Phytoplasma)
Genes are placed on KEGG's reference pathway by orthology. The organism may not use every step.
Only part of this genome's gene assignments is listed here.
Class: Metabolism > Metabolism of other amino acids

[Phosphate acetyltransferase-acetate kinase pathway, acetyl-CoA => acetate (module M00579, complete in this genome)]
1) Acetyl-CoA <=> Acetyl phosphate. Acetyl-CoA + Orthophosphate <=> CoA + Acetyl phosphate (R00230, EC 2.3.1.8). Catalysed by putative phosphotransacetylase: pduL (O7R10_00390).
2) Acetyl phosphate <=> Acetate. ATP + Acetate <=> ADP + Acetyl phosphate (R00315, EC 2.7.2.1). Catalysed by acetate kinase: O7R10_00900.

[Modules complete in this genome]
- Phosphate acetyltransferase-acetate kinase pathway, acetyl-CoA => acetate (M00579)
